Haecon_GEMv08 (haecon-GEM): Omega-3 fatty acid metabolism
Organism: Haemonchus contortus
60 reactions and 24 genes.

- H+ + linolenoyl-CoA + NADPH + O2 → (6Z,9Z,12Z,15Z)-octadecatetraenoyl-CoA + 2 H2O + NADP+ in the cytosol. MAR02472, encoded by V3C99_008394 or V3C99_010365.
- (6Z,9Z,12Z,15Z)-octadecatetraenoyl-CoA + H+ + malonyl-CoA → 3-keto-eicosa-8,11,14,17-all-cis-tetraenoyl-CoA + CO2 + CoA in the cytosol. MAR02475, encoded by V3C99_007688. PMID 10970790.
- 3-keto-eicosa-8,11,14,17-all-cis-tetraenoyl-CoA + H+ + NADPH → 3(S)-hydroxy-all-cis-8,11,14,17-eicosatetraenoyl-CoA + NADP+ in the cytosol. MAR02478, encoded by V3C99_001435. PMID 10970790.
- 3(S)-hydroxy-all-cis-8,11,14,17-eicosatetraenoyl-CoA → eicosa-(2E,8Z,11Z,14Z,17Z)-pentaenoyl-CoA + H2O in the cytosol. MAR02480, encoded by V3C99_009505 or V3C99_017723. PMID 10970790.
- eicosa-(2E,8Z,11Z,14Z,17Z)-pentaenoyl-CoA + H+ + NADPH → (8Z,11Z,14Z,17Z)-eicosatetraenoyl-CoA + NADP+ in the cytosol. MAR02482, encoded by V3C99_012046. PMID 10970790.
- (8Z,11Z,14Z,17Z)-eicosatetraenoyl-CoA + H+ + NADPH + O2 → (5Z,8Z,11Z,14Z,17Z)-eicosapentaenoyl-CoA + 2 H2O + NADP+ in the cytosol. MAR02484, encoded by V3C99_008394 or V3C99_010365.
- (5Z,8Z,11Z,14Z,17Z)-eicosapentaenoyl-CoA + H+ + malonyl-CoA → 3-oxo-docosa-7,10,13,16,19-all-cis-pentaenoyl-CoA + CO2 + CoA in the cytosol. MAR02486, encoded by V3C99_007688. PMID 10970790.
- 3-oxo-docosa-7,10,13,16,19-all-cis-pentaenoyl-CoA + H+ + NADPH → 3(S)-hydroxy-docosa-7,10,13,16,19-all-cis-pentaenoyl-CoA + NADP+ in the cytosol. MAR02489, encoded by V3C99_001435. PMID 10970790.
- 3(S)-hydroxy-docosa-7,10,13,16,19-all-cis-pentaenoyl-CoA → 2-trans-7,10,13,16,19-all-cis-docosahexaenoyl-CoA + H2O in the cytosol. MAR02491, encoded by V3C99_009505 or V3C99_017723. PMID 10970790.
- 2-trans-7,10,13,16,19-all-cis-docosahexaenoyl-CoA + H+ + NADPH → (7Z,10Z,13Z,16Z,19Z)-docosapentaenoyl-CoA + NADP+ in the cytosol. MAR02493, encoded by V3C99_012046. PMID 10970790.
- (7Z,10Z,13Z,16Z,19Z)-docosapentaenoyl-CoA + H+ + NADPH + O2 → (4Z,7Z,10Z,13Z,16Z,19Z)-docosahexaenoyl-CoA + 2 H2O + NADP+ in the cytosol. MAR02495, no gene assigned.
- (7Z,10Z,13Z,16Z,19Z)-docosapentaenoyl-CoA + H+ + malonyl-CoA → CO2 + CoA + 3-oxo-all-cis-6,9,12,15,18-tetracosapentaenoyl-CoA in the cytosol. MAR02497, encoded by V3C99_007688. PMID 10970790.
- H+ + NADPH + 3-oxo-all-cis-6,9,12,15,18-tetracosapentaenoyl-CoA → 3(S)-hydroxy-tetracosa-9,12,15,18,21-all-cis-pentaenoyl-CoA + NADP+ in the cytosol. MAR02499, encoded by V3C99_001435. PMID 10970790.
- 3(S)-hydroxy-tetracosa-9,12,15,18,21-all-cis-pentaenoyl-CoA → 2-trans-9,12,15,18,21-all-cis-tetracosahexaenoyl-CoA + H2O in the cytosol. MAR02501, encoded by V3C99_009505 or V3C99_017723. PMID 10970790.
- 2-trans-9,12,15,18,21-all-cis-tetracosahexaenoyl-CoA + H+ + NADPH → (9Z,12Z,15Z,18Z,21Z)-tetracosapentaenoyl-CoA + NADP+ in the cytosol. MAR02503, encoded by V3C99_012046. PMID 10970790.
- (9Z,12Z,15Z,18Z,21Z)-tetracosapentaenoyl-CoA + H+ + NADH + O2 → (6Z,9Z,12Z,15Z,18Z,21Z)-tetracosahexaenoyl-CoA + 2 H2O + NAD+ in the cytosol. MAR02505, encoded by V3C99_008394 or V3C99_010365.
- (8Z,11Z,14Z,17Z)-eicosatetraenoyl-CoA + H+ + malonyl-CoA → 3-oxo-docosa-10,13,16,19-all-cis-tetraenoyl-CoA + CO2 + CoA in the cytosol. MAR02515, encoded by V3C99_007688. PMID 10970790.
- 3-oxo-docosa-10,13,16,19-all-cis-tetraenoyl-CoA + H+ + NADPH → 3(S)-hydroxy-docosa-10,13,16,19-all-cis-tetraenoyl-CoA + NADP+ in the cytosol. MAR02516, encoded by V3C99_001435. PMID 10970790.
- 3(S)-hydroxy-docosa-10,13,16,19-all-cis-tetraenoyl-CoA → H2O + trans,cis,cis,cis,cis-2,10,13,16,19-docosapentaenoyl-CoA in the cytosol. MAR02518, encoded by V3C99_009505 or V3C99_017723. PMID 10970790.
- H+ + NADPH + trans,cis,cis,cis,cis-2,10,13,16,19-docosapentaenoyl-CoA → 10,13,16,19-docosatetraenoyl-CoA + NADP+ in the cytosol. MAR02520, encoded by V3C99_012046. PMID 10970790.
- 10,13,16,19-docosatetraenoyl-CoA + H+ + malonyl-CoA → 3-oxo-tetracosa-12,15,18,21-all-cis-tetraenoyl-CoA + CO2 + CoA in the cytosol. MAR02522, encoded by V3C99_007688. PMID 10970790.
- 3-oxo-tetracosa-12,15,18,21-all-cis-tetraenoyl-CoA + H+ + NADPH → 3(S)-hydroxy-tetracosa-12,15,18,21-all-cis-tetraenoyl-CoA + NADP+ in the cytosol. MAR02524, encoded by V3C99_001435. PMID 10970790.
- 3(S)-hydroxy-tetracosa-12,15,18,21-all-cis-tetraenoyl-CoA → H2O + trans,cis,cis,cis,cis-2,12,15,18,21-tetracosapentaenoyl-CoA in the cytosol. MAR02526, encoded by V3C99_009505 or V3C99_017723. PMID 10970790.
- H+ + NADPH + trans,cis,cis,cis,cis-2,12,15,18,21-tetracosapentaenoyl-CoA → 12,15,18,21-tetracosatetraenoyl-CoA + NADP+ in the cytosol. MAR02528, encoded by V3C99_012046. PMID 10970790.
- (6Z,9Z,12Z,15Z,18Z,21Z)-tetracosahexaenoyl-CoA + FAD → delta2-THA-CoA + FADH2 in the peroxisome. MAR02510, encoded by V3C99_007326 or V3C99_009513 or V3C99_009514. PMID 11734209.
- delta2-THA-CoA + H2O → 3-hydroxy-THA-CoA in the peroxisome. MAR02511, encoded by V3C99_005832 and V3C99_013502 and V3C99_013974. PMID 11734209.
- 3-hydroxy-THA-CoA + NAD+ → 3-keto-THA-CoA + H+ + NADH in the peroxisome. MAR02512, encoded by V3C99_011642 and V3C99_013974. PMID 11734209.
- 3-keto-THA-CoA + CoA → (4Z,7Z,10Z,13Z,16Z,19Z)-docosahexaenoyl-CoA + acetyl-CoA in the peroxisome. (4Z,7Z,10Z,13Z,16Z,19Z)-docosahexaenoyl-CoA:acetyl-CoA C-acyltransferase, encoded by V3C99_015297. PMID 11734209.
- H+ + linolenoyl-CoA + malonyl-CoA → 3-oxoeicosa-cis,cis,cis-11,14,17-trienoyl-CoA + CO2 + CoA in the cytosol. MAR02530, encoded by V3C99_007688. PMID 10970790.
- 3-oxoeicosa-cis,cis,cis-11,14,17-trienoyl-CoA + H+ + NADPH → (3S)-hydroxy-eicosa-cis,cis,cis-11,14,17-trienoyl-CoA + NADP+ in the cytosol. MAR02533, encoded by V3C99_001435. PMID 10970790.
- (3S)-hydroxy-eicosa-cis,cis,cis-11,14,17-trienoyl-CoA → H2O + trans,cis,cis,cis-2,11,14,17-eicosatetraenoyl-CoA in the cytosol. MAR02535, encoded by V3C99_009505 or V3C99_017723. PMID 10970790.
- H+ + NADPH + trans,cis,cis,cis-2,11,14,17-eicosatetraenoyl-CoA → (11Z,14Z,17Z)-eicosatrienoyl-CoA + NADP+ in the cytosol. MAR02537, encoded by V3C99_012046. PMID 10970790.
- (11Z,14Z,17Z)-eicosatrienoyl-CoA + H+ + malonyl-CoA → 3-oxo-docosa-13,16,19-all-cis-trienoyl-CoA + CO2 + CoA in the cytosol. MAR02540, encoded by V3C99_007688. PMID 10970790.
- 3-oxo-docosa-13,16,19-all-cis-trienoyl-CoA + H+ + NADPH → 3(S)-hydroxy-docosa-13,16,19-all-cis-trienoyl-CoA + NADP+ in the cytosol. MAR02541, encoded by V3C99_001435. PMID 10970790.
- 3(S)-hydroxy-docosa-13,16,19-all-cis-trienoyl-CoA → H2O + trans,cis,cis,cis-2,13,16,19-docosatetraenoyl-CoA in the cytosol. MAR02542, encoded by V3C99_009505 or V3C99_017723. PMID 10970790.
- H+ + NADPH + trans,cis,cis,cis-2,13,16,19-docosatetraenoyl-CoA → 13,16,19-docosatrienoyl-CoA + NADP+ in the cytosol. MAR02543, encoded by V3C99_012046. PMID 10970790.
- 5(S)-HEPE + H2O ⇌ 5(S)-HpEPE + 2 H+ in the cytosol. MAR02545, no gene assigned. PMID 6330066.
- 5(S)-HpEPE ⇌ H2O + leukotriene A5 in the cytosol. MAR02549, no gene assigned. PMID 8847485.
- H2O + leukotriene A5 → 5,12-dihydroxy-(6E)-LTB5 in the cytosol. MAR02550, no gene assigned. PMID 8847485.
- H2O + leukotriene A5 ⇌ leukotriene B5 in the cytosol. MAR02551, encoded by V3C99_009824. PMID 6330066, 6096400.
- 5(S)-HEPE + NADP+ ⇌ 5-oxo-EPE + H+ + NADPH in the cytosol. MAR02546, encoded by V3C99_005646 or V3C99_007878 or V3C99_010623. PMID 8847485.
- 5(S)-HEPE + NADP+ ⇌ 5-oxo-EPE + H+ + NADPH in the peroxisome. MAR02548, encoded by V3C99_005646 or V3C99_007878 or V3C99_010623. PMID 8847485.
- H2O + leukotriene C5 ⇌ glutamate + leukotriene D5 in the cytosol. MAR02556, encoded by V3C99_005104. PMID 6096400, 6330066.
- 15(S)-HEPE + H2O ⇌ 15(S)-HpEPE + 2 H+ in the cytosol. MAR02559, no gene assigned. PMID 11034610.
- 15(R)-HEPE + H2O ⇌ 15(R)-HpEPE + 2 H+ in the cytosol. MAR02560, no gene assigned.
- 15(R)-HpEPE → 15(S)-HpEPE in the cytosol. MAR02558, no gene assigned.
- 5(S),6(S)-epoxy-15(R)-HEPE + H2O → 15-epi-lipoxin B5 in the cytosol. MAR02562, encoded by V3C99_016268. PMID 11034610.
- 5(S),6(S)-epoxy-15(R)-HEPE + H2O → 15-epi-lipoxin A5 in the cytosol. MAR02563, encoded by V3C99_016268. PMID 11034610.
- 15(R)-HEPE + H2O ⇌ 15(R)-HpEPE + 2 H+ in the nucleus. MAR02567, no gene assigned.
- 15(R)-HEPE + H2O ⇌ 15(R)-HpEPE + 2 H+ in the endoplasmic reticulum. MAR02571, no gene assigned.
- 5(S),6(S)-epoxy-15(R)-HEPE + H2O → 15-epi-lipoxin A5 in the endoplasmic reticulum. MAR02573, encoded by V3C99_016268. PMID 11034610.
- 5(S),6(S)-epoxy-15(R)-HEPE + H2O → 15-epi-lipoxin B5 in the endoplasmic reticulum. MAR02574, encoded by V3C99_016268. PMID 11034610.
- 15(R)-HEPE + H2O ⇌ 15(R)-HpEPE + 2 H+ in the peroxisome. MAR02577, no gene assigned.
- 5(S),6(S)-epoxy-15(R)-HEPE + H2O → 15-epi-lipoxin A5 in the peroxisome. MAR02579, encoded by V3C99_016268. PMID 11034610.
- 5(S),6(S)-epoxy-15(R)-HEPE + H2O → 15-epi-lipoxin B5 in the peroxisome. MAR02580, encoded by V3C99_016268. PMID 11034610.
- EPA + H+ + NADPH + 2 O2 → H2O + NADP+ + PGH3 in the cytosol. MAR02581, encoded by V3C99_016534.
- PGH3 ⇌ prostaglandin E3 in the cytosol. MAR02583, encoded by V3C99_001974 or V3C99_018914. PMID 12234478.
- EPA + H+ + NADPH + 2 O2 → H2O + NADP+ + PGH3 in the nucleus. MAR02582, encoded by V3C99_016534.
- PGH3 ⇌ prostaglandin E3 in the nucleus. MAR02584, encoded by V3C99_001974 or V3C99_018914. PMID 12234478.
- 5,12,18R-TriHEPE ⇌ 5,6-epoxy,(18R)-HEPE + H2O in the cytosol. MAR02587, no gene assigned. PMID 11034610.

Genes: V3C99_008394, V3C99_010365, V3C99_007688, V3C99_001435, V3C99_009505, V3C99_017723, V3C99_012046, V3C99_007326, V3C99_009513, V3C99_009514, V3C99_005832, V3C99_013502, V3C99_013974, V3C99_011642, V3C99_015297, V3C99_005646, V3C99_007878, V3C99_010623, V3C99_009824, V3C99_005104, V3C99_016268, V3C99_016534, V3C99_001974, V3C99_018914